Target: Tigd4
Organism: Rattus norvegicus (translated from human by orthology)
Evidence: text mining, prediction, high-throughput screens or automatic expansion of pathway diagrams; not curated as such by hand
Identifier: D4AC64

Text-mined or predicted regulation:
- E2f4 regulates transcription of Tigd4 [HTRIdb, PAZAR, DoRothEA confidence D; PMID 17531812]
- Transcription factors without a cited paper, each regulates transcription of Tigd4: A0A8I5ZMQ8, A6HC66, Hnf4a [PAZAR, DoRothEA confidence D]; Ets1 [JASPAR, PAZAR, DoRothEA confidence C]